AGORA2 Bacteroides stercoris ERR2230103: Vitamin B2 metabolism
Organism: Bacteroides stercoris ERR2230103
12 reactions and 11 genes.

reaction | equation | compartment | EC | gene rule | PMID
DB4PS: 3,4-Dihydroxy-2-butanone-4-phosphate synthase | D-ribulose 5-phosphate(2-) → 3,4-dihydroxy-2-butanone 4-phosphate + Formate + H+ | cytosol | 4.1.99.12 | ERR2230103.contigs.RAST.CDS.651 and ERR2230103.contigs.RAST.CDS.651 | -
RBFSa: riboflavin synthase | 4-(1-D-Ribitylamino)-5-aminouracil + 3,4-dihydroxy-2-butanone 4-phosphate → 6,7-Dimethyl-8-(1-D-ribityl)lumazine + 2 H2O + phosphate | cytosol | 2.5.1.9 | ERR2230103.contigs.RAST.CDS.3356 | -
RBFSb: riboflavin synthase | 2 6,7-Dimethyl-8-(1-D-ribityl)lumazine → 4-(1-D-Ribitylamino)-5-aminouracil + Riboflavin | cytosol | 2.5.1.9 | ERR2230103.contigs.RAST.CDS.2389 | -
RBFK: Riboflavin Kinase | ATP + Riboflavin → ADP + FMN + H+ | cytosol | 2.7.1.26 | ERR2230103.contigs.RAST.CDS.1239 and ERR2230103.contigs.RAST.CDS.1239 | -
FMNAT: FMN Adenylyltransferase | ATP + FMN + H+ → FAD + Diphosphate | cytosol | 2.7.7.2 | ERR2230103.contigs.RAST.CDS.1239 and ERR2230103.contigs.RAST.CDS.1239 | -
FERO: Ferroxidase | 4 Fe2+ + 4 H+ + O2 → 4 Fe3+ + 2 H2O | cytosol | 1.16.3.1 | ERR2230103.contigs.RAST.CDS.1059 | -
GTPCII: GTP cyclohydrolase II | GTP + 3 H2O → 2,5-Diamino-6-hydroxy-4-(5-phosphoribosylamino)-pyrimidine + Formate + 2 H+ + Diphosphate | cytosol | 3.5.4.25 | ERR2230103.contigs.RAST.CDS.651 | -
DHPPDA: diaminohydroxyphosphoribosylaminopyrimidine deaminase | 2,5-Diamino-6-hydroxy-4-(5-phosphoribosylamino)-pyrimidine + H2O + H+ → 5-Amino-6-(5-phosphoribosylamino)uracil + Ammonium | cytosol | 3.5.4.26 | ERR2230103.contigs.RAST.CDS.2855 and ERR2230103.contigs.RAST.CDS.2855 | -
APRAUR: 5-amino-6-(5-phosphoribosylamino)uracil reductase | 5-Amino-6-(5-phosphoribosylamino)uracil + H+ + NADPH → 5-Amino-6-(5-phosphoribitylamino)uracil + NADP+ | cytosol | 1.1.1.193 | ERR2230103.contigs.RAST.CDS.2855 | -
PMDPHT: pyrimidine phosphatase | 5-Amino-6-(5-phosphoribitylamino)uracil + H2O → 4-(1-D-Ribitylamino)-5-aminouracil + phosphate | cytosol | 3.1.3.- | - | -
GTPDPK: GTP diphosphokinase | ATP + GTP → AMP + Guanosine 3-diphosphate 5-triphosphate + H+ | cytosol | 2.7.6.5 | ERR2230103.contigs.RAST.CDS.1825 or ERR2230103.contigs.RAST.CDS.1861 | -
NTD5_a: 5-Nucleotidase (dTMP) | H2O + NMN → phosphate + N-Ribosylnicotinamide | cytosol | 3.1.3.35, 3.1.3.5, 3.1.3.89 | ERR2230103.contigs.RAST.CDS.2323 or ERR2230103.contigs.RAST.CDS.689 or ERR2230103.contigs.RAST.CDS.688 | -